Predicted complex MAD2L1-POLA1-POLA2-PRMT2IP
Organism: Homo sapiens
Complex Portal accession: CPX-18207

Components:
- POLA1 (DNA polymerase alpha catalytic subunit, UniProt P09884)
- MAD2L1 (Mitotic spindle assembly checkpoint protein MAD2A, UniProt Q13257)
- POLA2 (DNA polymerase alpha subunit B, UniProt Q14181)
- PRMT2IP (PRMT2-interacting protein, UniProt Q6ZRI6)

hu.MAP: huMAP3_05779.1
Evidence: machine learning method evidence used in automatic assertion (ECO:0008004)